Pancreatic secretion - Lynx rufus (bobcat)
KEGG pathway lruf04972
Organism: Lynx rufus (bobcat) (Eukaryotes > Animals > Mammals > Carnivora)
The steps and any description are KEGG's general ones. This genome's genes are matched to them by orthology.
Class: Organismal Systems > Digestive system

The pancreas performs both exocrine and endocrine functions. The exocrine pancreas consists of two parts, the acinar and duct cells. The primary functions of pancreatic acinar cells are to synthesize and secrete digestive enzymes. Stimulation of the cell by secretagogues such as acetylcholine (ACh) and cholecystokinin (CCK) causes the generation of an intracellular Ca2+ signal. This signal, in turn, triggers the fusion of the zymogen granules with the apical plasma membrane, leading to the polarised secretion of the enzymes. The major task of pancreatic duct cells is the secretion of fluid and bicarbonate ions (HCO3-), which neutralize the acidity of gastric contents that enter the duodenum. An increase in intracellular cAMP by secretin is one of the major signals of pancreatic HCO3- secretion. Activation of the CFTR Cl- channel and the CFTR-dependent Cl-/HCO3- exchange activities is responsible for cAMP-induced HCO3- secretion.

Interactions and regulation (reference wiring, genes placed by orthology)
- Acetylcholine activates CHRM3.
- CHRM3 activates 124528694 [GNAQ].
- 124528694 [GNAQ] activates PLCB4 group (PLCB4, PLCB1, PLCB3, PLCB2).
- PLCB4 group activates Diacylglycerol and D-myo-Inositol 1,4,5-trisphosphate.
- Diacylglycerol activates PRKCA/PRKCB/PRKCG.
- D-myo-Inositol 1,4,5-trisphosphate activates ITPR1/ITPR2/ITPR3.
- CCK is linked to CCKAR (relation type not given).
- CCKAR activates 124528694 [GNAQ].
- CCKAR indirectly activates CD38/BST1.
- CD38/BST1 activates Cyclic ADP-ribose and Nicotinic acid adenine dinucleotide phosphate.
- Cyclic ADP-ribose activates RYR2.
- Nicotinic acid adenine dinucleotide phosphate activates TPCN2.
- Calcium cation acts indirectly on KCNQ1.
- Calcium cation activates CLCA1 group (CLCA1, CLCA2, 124514321 [CLCA3_4], 124516212 [CLCA3_4]) and KCNMA1.
- Calcium cation activates RYR2.
- SCT is linked to SCTR (relation type not given).
- SCTR activates GNAS/124503255 [GNAS].
- GNAS/124503255 [GNAS] activates ADCY1 group (ADCY1, ADCY2, ADCY3, ADCY4, ADCY5, ADCY6, ADCY7, ADCY8, ADCY9).
- ADCY1 group activates 3',5'-Cyclic AMP.
- 3',5'-Cyclic AMP indirectly activates KCNMA1 and CFTR.

Genes
- PLA2G12B (124506898): group XIIB secretory phospholipase A2-like protein isoform X1 [K01047; EC 3.1.1.4]
- PLA2G2C (124514400): group IIC secretory phospholipase A2-like [K01047; EC 3.1.1.4]
- 124514600: group IID secretory phospholipase A2-like [K01047; EC 3.1.1.4]
- PLA2G2F (124514871): group IIF secretory phospholipase A2-like [K01047; EC 3.1.1.4]
- 124514894: group IIE secretory phospholipase A2 [K01047; EC 3.1.1.4]
- 124515784: phospholipase A2 group V isoform X1 [K01047; EC 3.1.1.4]
- 124517707: group 10 secretory phospholipase A2-like [K01047; EC 3.1.1.4]
- PLA2G3 (124518401): group 3 secretory phospholipase A2-like [K01047; EC 3.1.1.4]
- PLA2G1B (124518493): phospholipase A2 [K01047; EC 3.1.1.4]
- AMY2B (124514768): alpha-amylase [K01176; EC 3.2.1.1]
- CD38 (124520126): ADP-ribosyl cyclase 1 [K01242; EC 3.2.2.6, 2.4.99.20]
- CPB1 (124527000): carboxypeptidase B [K01291; EC 3.4.17.2]
- CPA2 (124524054): carboxypeptidase A2 [K01298; EC 3.4.17.15]
- CPB2 (124511153): carboxypeptidase B2 [K01300; EC 3.4.17.20]
- 124523488: serine protease 1 [K01312; EC 3.4.21.4]
- 124523596: anionic trypsin isoform X1 [K01312; EC 3.4.21.4]
- CELA3B (124516291): pancreatic endopeptidase E [K01345; EC 3.4.21.70]
- FXYD2 (124505287): sodium/potassium-transporting ATPase subunit gamma-like [K01538]
- ATP1A3 (124511730): sodium/potassium-transporting ATPase subunit alpha-3 [K01539; EC 7.2.2.13]
- ATP1A1 (124514655): sodium/potassium-transporting ATPase subunit alpha-1 isoform X1 [K01539; EC 7.2.2.13]
- 124521784: sodium/potassium-transporting ATPase subunit alpha-4 [K01539; EC 7.2.2.13]
- 124521786: sodium/potassium-transporting ATPase subunit alpha-2 [K01539; EC 7.2.2.13]
- ATP1B1 (124510240): sodium/potassium-transporting ATPase subunit beta-1 [K01540]
- ATP1B4 (124513979): protein ATP1B4 [K01540]
- ATP1B2 (124519654): sodium/potassium-transporting ATPase subunit beta-2 [K01540]
- ATP1B3 (124526389): sodium/potassium-transporting ATPase subunit beta-3-like [K01540]
- PRKCA (124513500): protein kinase C alpha type isoform X1 [K02677; EC 2.7.11.13]
- CHRM3 (124518672): muscarinic acetylcholine receptor M3 [K04131]
- CCKAR (124521001): cholecystokinin A receptor [K04194]
- RAP1A (124516472): Ras-related protein Rap-1A [K04353]
- RAC1 (124519305): Ras-related C3 botulinum toxin substrate 1 [K04392]
- RHOA (124523904): Ras homolog gene family, member A [K04513]
- SCTR (124514227): secretin receptor-like [K04588]
- GNAS (124503012): guanine nucleotide-binding protein G(s) subunit alpha [K04632]
- 124503255: guanine nucleotide-binding protein G(s) subunit alpha [K04632]
- 124528694: guanine nucleotide-binding protein G(q) subunit alpha [K04634]
- KCNQ1 (124504871): potassium voltage-gated channel KQT-like subfamily member 1 [K04926]
- KCNMA1 (124506931): potassium large conductance calcium-activated channel subfamily M alpha member 1 [K04936]
- ITPR1 (124522957): inositol 1,4,5-triphosphate receptor type 1 [K04958]
- ITPR2 (124501326): inositol 1,4,5-triphosphate receptor type 2 [K04959]
- ITPR3 (124528059): inositol 1,4,5-triphosphate receptor type 3 [K04960]
- RYR2 (124518647): ryanodine receptor 2 [K04962]
- TRPC1 (124526885): short transient receptor potential channel 1 isoform X1 [K04964]
- CLCA1 (124516211): calcium-activated chloride channel regulator 1 [K05027]
- CLCA2 (124516210): calcium-activated chloride channel regulator 2 [K05028]
- 124514321: calcium-activated chloride channel regulator 4-like [K05030]
- 124516212: LOW QUALITY PROTEIN: calcium-activated chloride channel regulator 1-like [K05030]
- CFTR (124524870): cystic fibrosis transmembrane conductance regulator [K05031; EC 5.6.1.6]
- CCK (124526083): cholecystokinin [K05226]
- SCT (124527567): secretin-like [K05263]
- SLC9A1 (124514790): sodium/hydrogen exchanger 1 [K05742]
- ATP2B1 (124502099): P-type Ca2+ transporter type 2B [K05850; EC 7.2.2.10]
- ATP2B4 (124510001): P-type Ca2+ transporter type 2B [K05850; EC 7.2.2.10]
- ATP2B2 (124524355): P-type Ca2+ transporter type 2B [K05850; EC 7.2.2.10]
- ATP2B3 (124525864): P-type Ca2+ transporter type 2B [K05850; EC 7.2.2.10]
- ATP2A3 (124512936): P-type Ca2+ transporter type 2A [K05853; EC 7.2.2.10]
- ATP2A1 (124517693): P-type Ca2+ transporter type 2A [K05853; EC 7.2.2.10]
- ATP2A2 (124518303): P-type Ca2+ transporter type 2A [K05853; EC 7.2.2.10]
- PLCB4 (124503791): phosphatidylinositol phospholipase C, beta [K05858; EC 3.1.4.11]
- PLCB1 (124503878): phosphatidylinositol phospholipase C, beta [K05858; EC 3.1.4.11]
- PLCB3 (124505119): phosphatidylinositol phospholipase C, beta [K05858; EC 3.1.4.11]
- PLCB2 (124508712): phosphatidylinositol phospholipase C, beta [K05858; EC 3.1.4.11]
- RAP1B (124502483): Ras-related protein Rap-1B [K07836]
- RAB3D (124523774): Ras-related protein Rab-3D [K07884]
- RAB27B (124517097): Ras-related protein Rab-27B [K07886]
- RAB8A (124523768): ras-related protein Rab-8A [K07901]
- RAB11A (124508478): ras-related protein Rab-11A [K07904]
- ADCY1 (124524637): adenylate cyclase 1 [K08041; EC 4.6.1.1]
- ADCY2 (124508049): adenylate cyclase 2 [K08042; EC 4.6.1.1]
- ADCY3 (124503617): adenylate cyclase 3 [K08043; EC 4.6.1.1]
- ADCY4 (124508863): adenylate cyclase 4 [K08044; EC 4.6.1.1]
- ADCY5 (124526579): adenylate cyclase 5 [K08045; EC 4.6.1.1]
- ADCY6 (124501854): adenylate cyclase 6 [K08046; EC 4.6.1.1]
- ADCY7 (124511307): adenylate cyclase 7 [K08047; EC 4.6.1.1]
- ADCY8 (124507481): adenylate cyclase 8 [K08048; EC 4.6.1.1]
- ADCY9 (124517827): adenylate cyclase 9 [K08049; EC 4.6.1.1]
- CPA1 (124524661): carboxypeptidase A1 [K08779; EC 3.4.17.1]
- CPA3 (124526708): carboxypeptidase A3 [K08780; EC 3.4.17.1]
- CTRL (124511418): chymotrypsin-like protease [K09632; EC 3.4.21.-]
- SLC12A2 (124515330): solute carrier family 12 (sodium/potassium/chloride transporter), member 2 [K10951]
- CEL (124525656): bile salt-stimulated lipase [K12298; EC 3.1.1.3, 3.1.1.13]
- SLC4A4 (124520321): electrogenic sodium bicarbonate cotransporter 1-like [K13575]
- SLC4A2 (124523524): anion exchange protein 2 isoform X1 [K13855]
- PNLIP (124506747): pancreatic triacylglycerol lipase [K14073; EC 3.1.1.3]
- PNLIPRP1 (124506748): pancreatic lipase-related protein 1 [K14074; EC 3.1.1.3]
- 124506749: pancreatic lipase-related protein 2 [K14075; EC 3.1.1.3]
- TPCN2 (124505008): two pore calcium channel protein 2 [K14077]
- SLC26A3 (124524351): solute carrier family 26 (chloride anion exchanger), member 3 [K14078]
- BST1 (124521280): ADP-ribosyl cyclase 2 [K18152; EC 3.2.2.6, 2.4.99.20]
- 124507749: carbonic anhydrase 2 [K18245; EC 4.2.1.1]
- PRKCB (124517730): protein kinase C beta type isoform X1 [K19662; EC 2.7.11.13]
- PRKCG (124527789): protein kinase C gamma type [K19663; EC 2.7.11.13]
